Organism: Pisum sativum
Source: MapMan bin assignment (PLAZA 5.0)

Genes assigned to this bin (1):
- Psat7g189040

MapMan bin: DNA damage response > nonhomologous end-joining (NHEJ) repair > protein ADP-ribosyltransferase (PARP3)
Identifier: 14.4.4
Parent bin: DNA damage response > nonhomologous end-joining (NHEJ) repair
